L-lysine biosynthesis via DAP pathway in Legionella pneumophila subsp. pneumophila str. Philadelphia 1

Class: Amino-acid biosynthesis. Proteins placed by automatic annotation (unreviewed entries).

Sub-pathway: (S)-tetrahydrodipicolinate from L-aspartate
Step 2 of 4: aspartate-semialdehyde dehydrogenase (EC 1.2.1.11). Genes: asd (lpg2302, Q5ZT63)
  L-aspartate 4-semialdehyde + phosphate + NADP(+) = 4-phospho-L-aspartate + NADPH + H(+) [RHEA:24284]

Not placed at a step:
Other members. Genes: lysC (lpg1811, Q5ZUI7)
